Menaquinone biosynthesis in Brucella rhizosphaerae

Class: Quinol/quinone metabolism. Proteins placed by automatic annotation (unreviewed entries).

Sub-pathway: menaquinol from 1,4-dihydroxy-2-naphthoate
Step 2 of 2: demethylmenaquinone methyltransferase (EC 2.1.1.163); 2-methoxy-6-polyprenyl-1,4-benzoquinol methylase (EC 2.1.1.201). Genes: ubiE (CEV32_1343, A0A256FAQ4)
  a 2-demethylmenaquinol + S-adenosyl-L-methionine = a menaquinol + S-adenosyl-L-homocysteine + H(+) [RHEA:42640]
  a 2-methoxy-6-(all-trans-polyprenyl)benzene-1,4-diol + S-adenosyl-L-methionine = a 5-methoxy-2-methyl-3-(all-trans-polyprenyl)benzene-1,4-diol + S-adenosyl-L-homocysteine + H(+) [RHEA:28286]
